Organism: Caballeronia insecticola. Proteins placed by automatic annotation (unreviewed entries).

Sub-pathway: glycine from L-threonine
Step 1 of 2: L-threonine 3-dehydrogenase (EC 1.1.1.103). Genes: tdh (BRPE64_BCDS00110, R4X0Y3)
  L-threonine + NAD(+) = (2S)-2-amino-3-oxobutanoate + NADH + H(+) [RHEA:13161]
Step 2 of 2: glycine C-acetyltransferase (EC 2.3.1.29). Genes: kbl (BRPE64_BCDS00100, R4WZ42)
  glycine + acetyl-CoA = (2S)-2-amino-3-oxobutanoate + CoA [RHEA:20736]

Pathway: L-threonine degradation via oxydo-reductase pathway (amino-acid degradation) in Caballeronia insecticola.
